L-tryptophan degradation via kynurenine pathway in Paraburkholderia bannensis

Class: Amino-acid degradation. Proteins placed by automatic annotation (unreviewed entries).

Sub-pathway: L-kynurenine from L-tryptophan
Step 1 of 2: tryptophan 2,3-dioxygenase (EC 1.13.11.11). Genes: kynA (F4827_002779, A0A7W9WT48)
  L-tryptophan + O2 = N-formyl-L-kynurenine [RHEA:24536]
Step 2 of 2: arylformamidase (EC 3.5.1.9). Genes: kynB (F4827_002781, A0A7W9WTN1)
  N-formyl-L-kynurenine + H2O = L-kynurenine + formate + H(+) [RHEA:13009]
